Organism: Trifolium pratense
Source: MapMan bin assignment (PLAZA 5.0)

Genes assigned to this bin (7):
TPR.G19449, TPR.G1318, TPR.G19475, TPR.G6076, TPR.G22647, TPR.G6708, TPR.G1282

MapMan bin: RNA processing > pre-mRNA splicing > spliceosome-associated non-snRNP MOS4-associated complex (MAC) > associated components > component CRN/MAC10
Identifier: 16.2.5.2.6
Parent bin: RNA processing > pre-mRNA splicing > spliceosome-associated non-snRNP MOS4-associated complex (MAC) > associated components
